Pentose phosphate pathway in Flavobacterium araucananum

Class: Carbohydrate degradation. Proteins placed by automatic annotation (unreviewed entries).

Sub-pathway: D-glyceraldehyde 3-phosphate and beta-D-fructose 6-phosphate from D-ribose 5-phosphate and D-xylulose 5-phosphate (non-oxidative stage)
Step 2 of 3: transaldolase (EC 2.2.1.2). Genes: tal (B0A64_20010, A0A227NTK1), tal (B0A64_17200, A0A227P278)
  D-sedoheptulose 7-phosphate + D-glyceraldehyde 3-phosphate = D-erythrose 4-phosphate + beta-D-fructose 6-phosphate [RHEA:17053]

Sub-pathway: D-ribulose 5-phosphate from D-glucose 6-phosphate (oxidative stage)
Step 1 of 3: glucose-6-phosphate dehydrogenase (NADP(+)) (EC 1.1.1.49); glucose-6-phosphate dehydrogenase [NAD(P)(+)] (EC 1.1.1.363). Genes: zwf (B0A64_24415, A0A227NDD0)
  D-glucose 6-phosphate + NADP(+) = 6-phospho-D-glucono-1,5-lactone + NADPH + H(+) [RHEA:15841]
Step 2 of 3: 6-phosphogluconolactonase (EC 3.1.1.31). Genes: pgl (B0A64_24410, A0A227ND18)
  6-phospho-D-glucono-1,5-lactone + H2O = 6-phospho-D-gluconate + H(+) [RHEA:12556]
Step 3 of 3: phosphogluconate dehydrogenase (NADP(+)-dependent, decarboxylating) (EC 1.1.1.44). Genes: B0A64_24420 (A0A227NCY9)
  6-phospho-D-gluconate + NADP(+) = D-ribulose 5-phosphate + CO2 + NADPH [RHEA:10116]
